AMP biosynthesis via salvage pathway in Gilliamella intestini

Class: Purine metabolism. Proteins placed by automatic annotation (unreviewed entries).

Sub-pathway: AMP from ADP
Step 1 of 1: adenylate kinase (EC 2.7.4.3). Genes: adk (GA0061080_100354, A0A1C3Z7H6)
  AMP + ATP = 2 ADP [RHEA:12973]

Sub-pathway: AMP from adenine
Step 1 of 1: adenine phosphoribosyltransferase (EC 2.4.2.7). Genes: apt (GA0061080_100711, A0A1C3ZX45)
  AMP + diphosphate = 5-phospho-alpha-D-ribose 1-diphosphate + adenine [RHEA:16609]
